A KEGG organism pathway
Organism: Thermococcus paralvinellae (Prokaryotes > Archaea > Methanobacteriota > Thermococcus)
Derived from the reference map by orthology, which does not show that the pathway is active here.

[Reactions]
D-Glucose 1-phosphate => dTDP-glucose. dTTP + D-Glucose 1-phosphate <=> Diphosphate + dTDP-glucose (R02328, EC 2.7.7.24). Catalysed by glucose-1-phosphate thymidylyltransferase: TES1_2020, TES1_2026; UDP-N-acetylglucosamine diphosphorylase / glucose-1-phosphate thymidylyltransferase / UDP-N-acetylgalactosamine diphosphorylase / glucosamine-1-phosphate N-acetyltransferase / galactosamine-1-phosphate N-acetyltransferase: TES1_0783.
D-Glucose 1-phosphate <=> D-Glucose 6-phosphate (R08639, EC 5.4.2.2). Catalysed by phosphomannomutase / phosphoglucomutase: TES1_0134.
D-Glucose 6-phosphate <=> 1D-myo-Inositol 3-phosphate (R07324, EC 5.5.1.4). Catalysed by myo-inositol-1-phosphate synthase: TES1_1188.
1D-myo-Inositol 3-phosphate => myo-Inositol. 1D-myo-Inositol 3-phosphate + H2O <=> myo-Inositol + Orthophosphate (R01187, EC 3.1.3.25). Catalysed by myo-inositol-1(or 4)-monophosphatase: TES1_1116.

[Compounds on the reference map, across all species]
D-Glucose; D-Glucose 6-phosphate; D-Glucose 1-phosphate; myo-Inositol; Streptomycin; dTDP-4-dehydro-beta-L-rhamnose; 2,4,6/3,5-Pentahydroxycyclohexanone; dTDP-glucose; Streptidine 6-phosphate; Streptomycin 6-phosphate; 1-Amino-1-deoxy-scyllo-inositol; Dihydrostreptomycin 6-phosphate; 1-Amino-1-deoxy-scyllo-inositol 4-phosphate; 1-Guanidino-1-deoxy-scyllo-inositol 4-phosphate; 1D-1-Guanidino-3-amino-1,3-dideoxy-scyllo-inositol; dTDP-L-rhamnose; dTDP-L-dihydrostreptose; 1D-myo-Inositol 3-phosphate; 1-Guanidino-1-deoxy-scyllo-inositol; 1D-1-Guanidino-1-deoxy-3-dehydro-scyllo-inositol; O-(1->4)-alpha-L-Dihydrostreptosyl-streptidine 6-phosphate; NDP-N-methyl-L-glucosamine; N1-Amidinostreptamine 6-phosphate; dTDP-4-oxo-6-deoxy-D-glucose

This pathway is Streptomycin biosynthesis - Thermococcus paralvinellae.
KEGG pathway ths00521
Class: Metabolism > Biosynthesis of other secondary metabolites

Streptomycin is an aminocyclitol-aminoglycoside antibiotic produced by Streptomyces griseus. Streptomycin consists of aminocyclitol (streptidine), 6-deoxyhexose (streptose), and N-methyl-L-glucosamine moieties, which are formed by independent biosynthetic pathways. All of the moieties are derived from D-glucose. The streptidine moiety is synthesized via myo-inositol, which is then oxidized at C-1 and transaminated to give scyllo-inosamine. After phosphorylation, the compound is transamidinated by arginine. The same procedure is repeated at the C-3 position. The streptose moiety is made from D-glucose via a dTDP-glucose pathway. The exact biosynthetic route for the N-methyl-L-glucosamine moiety is unknown, though the biosynthetic gene cluster have been proposed.
